Organism: Sporomusa malonica. Proteins placed by automatic annotation (unreviewed entries).

Sub-pathway: FAD from FMN
Step 1 of 1: FAD synthase (EC 2.7.7.2); riboflavin kinase (EC 2.7.1.26). Genes: SAMN04488500_106176 (A0A1W2AWT1)
  FMN + ATP + H(+) = FAD + diphosphate [RHEA:17237]
  riboflavin + ATP = FMN + ADP + H(+) [RHEA:14357]

Pathway: FAD biosynthesis (cofactor biosynthesis) in Sporomusa malonica.
